AGORA2 Citrobacter freundii ERR2221339: Plant polysaccharide degradation
Organism: Citrobacter freundii ERR2221339
3 reactions and 1 gene.

1. a-galactosidase (melibiose), EC 3.2.1.22
   H2O + Melibiose => D-Galactose + D-glucose  (cytosol)
   Genes: ERR2221339.contigs.RAST.CDS.95

2. a-galactosidase (stachyose), EC 3.2.1.22
   H2O + Stachyose <=> D-Galactose + Raffinose  (cytosol)
   Genes: ERR2221339.contigs.RAST.CDS.95

3. Raffinose galactohydrolase, EC 3.2.1.22
   H2O + Raffinose => D-Galactose + Sucrose  (cytosol)
   Genes: ERR2221339.contigs.RAST.CDS.95